Alpha-ribazole biosynthesis in Empedobacter brevis NBRC 14943 = ATCC 43319

Class: Nucleoside biosynthesis. Proteins placed by automatic annotation (unreviewed entries).

Sub-pathway: alpha-ribazole from 5,6-dimethylbenzimidazole
Step 1 of 2: nicotinate-nucleotide--dimethylbenzimidazole phosphoribosyltransferase (EC 2.4.2.21). Genes: cobT (EB1_35370, A0A511NM18)
  5,6-dimethylbenzimidazole + nicotinate beta-D-ribonucleotide = alpha-ribazole 5'-phosphate + nicotinate + H(+) [RHEA:11196]
